Organism: Mus musculus
Source: Rat Genome Database disease ontology annotations
Evidence codes: ISO sequence orthology

Genes annotated directly (1):
- Ctnnb1 (catenin beta 1): ISO from OMIM; ISO from ClinVar PMID:23033978

Disease: exudative vitreoretinopathy 7
An exudative vitreoretinopathy that has material basis in heterozygous mutation in the CTNNB1 gene on chromosome 3p22.1.
Identifier: DOID:0080264
Synonyms: EVR7
Parent terms: is a exudative vitreoretinopathy; is a autosomal dominant disease
